CoA synthesis in Kocuria rhizophila P7 4
Subsystem of AGORA2 Kocuria rhizophila P7 4, a genome-scale metabolic model of Kocuria rhizophila P7 4, version 2.01. It holds 12 reactions and 13 genes.
Reactions are grouped by the subsystem they have in other AGORA2 strains.

1. acyl-carrier protein synthase, EC 2.7.8.7
   apoprotein + Coenzyme A -> acyl carrier protein + proton + adenosine 3,5-bismonophosphate(4-)  (cytoplasm)
   Genes: GGK_RS0111155 or GGK_RS0103630

2. ATP:Pantothenate 4-Phosphotransferase, EC 2.7.1.33
   ATP + pantetheine <-> ADP + proton + Pantetheine 4-phosphate  (cytoplasm)
   Genes: 1029824.3.732_7.peg

3. Phosphopantetheine Adenylyltransferase (Ec 2.7.7.3)
   ATP + proton + Pantetheine 4-phosphate -> Dephospho-CoA + Diphosphate  (cytoplasm)
   Genes: 1029824.3.1842_16.peg or 1029824.3.32_15.peg

4. Dephospho Coenzyme A Kinase, EC 2.7.1.24
   ATP + Dephospho-CoA -> ADP + Coenzyme A + proton  (cytoplasm)
   Genes: 1029824.3.234_12.peg

5. 2 dehydropantoate formaldehyde lyase 3 methyl 2 oxobutanoate forming
   2-Dehydropantoate <-> 3-methyl-2-oxobutanoate + formaldehyde  (cytoplasm)
   Genes: GGK_RS0106850

6. 3-methyl-2-oxobutanoate hydroxymethyltransferase, EC 2.1.2.11
   3-methyl-2-oxobutanoate + Water + 5,10-Methylenetetrahydrofolate -> 2-Dehydropantoate + 5,6,7,8-Tetrahydrofolate  (cytoplasm)
   Genes: 1029824.3.76.peg

7. 2 dehydropantoate 2 reductase, EC 1.1.1.169
   2-Dehydropantoate + proton + Nicotinamide adenine dinucleotide phosphate - reduced <-> Nicotinamide adenine dinucleotide phosphate + (R)-Pantoate  (cytoplasm)
   Genes: WP_019308932.1 or GGK_RS0100030

8. pantothenate synthase, EC 6.3.2.1
   beta-alanine + ATP + (R)-Pantoate -> AMP + proton + (R)-Pantothenate + Diphosphate  (cytoplasm)
   Genes: 1029824.3.1695.peg

9. Pantothenate Kinase, EC 2.7.1.33
   ATP + (R)-Pantothenate -> D-4-Phosphopantothenate + ADP + proton  (cytoplasm)
   Genes: 1029824.3.732_7.peg

10. Phosphopantothenate-Cysteine Ligase, EC 6.3.2.-, 6.3.2.5
   D-4-Phosphopantothenate + ATP + L-cysteine -> N-((R)-4-Phosphopantothenoyl)-L-cysteine + AMP + proton + Diphosphate  (cytoplasm)
   Genes: GGK_RS0101815

11. Phosphopantothenoylcysteine Decarboxylase, EC 4.1.1.36
   N-((R)-4-Phosphopantothenoyl)-L-cysteine + proton -> Carbon dioxide + Pantetheine 4-phosphate  (cytoplasm)
   Genes: 1029824.3.361.peg

12. (R)-4-Phosphopantothenate:L-Cysteine Ligase Ec:6.3.2.5
   D-4-Phosphopantothenate + CTP + L-cysteine -> N-((R)-4-Phosphopantothenoyl)-L-cysteine + CMP + proton + Diphosphate  (cytoplasm)
   Genes: 1029824.3.361.peg